# RNA biosynthesis > DNA-dependent RNA polymerase complexes > RNA polymerase II complex > subunit NRPB1

Organism: Physcomitrium patens
Source: MapMan bin assignment (MapMan store resource 542)

Genes assigned to this bin (2):
- pp3c1_32300v3.1
- pp3c14_14540v3.1

Identifier: 15.1.2.1
Parent bin: RNA biosynthesis > DNA-dependent RNA polymerase complexes > RNA polymerase II complex
